One subsystem of 2795027.4 (emmamglass/ProbioticsAndWomensHealth), a genome-scale metabolic model of Capnocytophaga periodontitidis: 3 reactions and 5 genes.
The model file names no subsystems; reactions are grouped by the subsystem or pathway that their identifiers have in BiGG, VMH, KEGG or MetaCyc, so a group may be only a fragment of its pathway.
Identifiers like capn:CBG49_12955 are KEGG genes, often of other species, which seem to stand in for this genome's matching genes.

1. (5-L-Glutamyl)-Peptide:Taurine 5-Glutamyltransferase, EC 2.3.2.2
   Taurine + (5-L-Glutamyl)-peptide <=> 5-Glutamyl-taurine + Peptide  (cytosol)
   Genes: capn:CBG49_12955 or roo:G5S37_31785

2. Acetate Kinase (Ec:2.7.2.1), EC 2.7.2.15
   ATP + Acetate <=> Acetylphosphate + ADP  (cytosol)
   Genes: achr:C2U31_11105 or capn:CBG49_09770

3. Acetyl-Coa:Phosphate Acetyltransferase, EC 2.3.1.8
   Phosphate + Acetyl-CoA <=> CoA + Acetylphosphate  (cytosol)
   Genes: capn:CBG49_09765

Subsystem: Taurine and hypotaurine metabolism